Glutathione metabolism - Pantoea sp. At-9b
KEGG pathway pao00480
Organism: Pantoea sp. At-9b (Prokaryotes > Bacteria > Enterobacteria > Pantoea)
Projected from a reference pathway through KEGG orthologs, so not all of it need apply to this organism.
Class: Metabolism > Metabolism of other amino acids

## Glutathione biosynthesis, glutamate => glutathione (module M00118, complete in this genome)
1) L-Glutamate => gamma-L-Glutamyl-L-cysteine. ATP + L-Glutamate + L-Cysteine <=> ADP + Orthophosphate + gamma-L-Glutamyl-L-cysteine (R00894, EC 6.3.2.2). Catalysed by glutamate---cysteine ligase: Pat9b_3058.
2) gamma-L-Glutamyl-L-cysteine => Glutathione. ATP + gamma-L-Glutamyl-L-cysteine + Glycine <=> ADP + Orthophosphate + Glutathione (R00497, EC 6.3.2.3). Catalysed by glutathione synthase: Pat9b_3220.

## Further reactions
5-Oxoproline => L-Glutamate. ATP + 5-Oxoproline + 2 H2O <=> ADP + Orthophosphate + L-Glutamate (R00251, EC 3.5.2.9). Catalysed by 5-oxoprolinase (ATP-hydrolysing) subunit A: Pat9b_0401, Pat9b_1105; 5-oxoprolinase (ATP-hydrolysing) subunit B: Pat9b_1103; 5-oxoprolinase (ATP-hydrolysing) subunit C: Pat9b_0402, Pat9b_1104.
NADPH + Glutathione disulfide => NADP+ + Glutathione. 2 Glutathione + NADP+ <=> Glutathione disulfide + NADPH + H+ (R00115, EC 1.8.1.7). Catalysed by glutathione reductase (NADPH): Pat9b_3766.
Glutathione => Glutathione disulfide. Hydrogen peroxide + 2 Glutathione <=> Glutathione disulfide + 2 H2O (R00274, EC 1.11.1.9). Catalysed by glutathione peroxidase: Pat9b_1653, Pat9b_4637.
Glutathione => Cys-Gly + L-Glutamate. Glutathione + H2O <=> Cys-Gly + L-Glutamate (R00494, EC 3.4.19.13). Catalysed by gamma-glutamyltranspeptidase / glutathione hydrolase: Pat9b_0089, Pat9b_0272.
Cys-Gly => Glycine + L-Cysteine. Cys-Gly + H2O <=> L-Cysteine + Glycine (R00899, EC 3.4.11.1, 3.4.11.2, 3.4.11.23, 3.4.13.-). Catalysed by leucyl aminopeptidase: Pat9b_0537; aminopeptidase N: Pat9b_1350; dipeptidase D: Pat9b_0823; PepB aminopeptidase: Pat9b_2936.
Glutathione + L-Amino acid => (5-L-Glutamyl)-L-amino acid + Cys-Gly. Glutathione + L-Amino acid <=> Cys-Gly + (5-L-Glutamyl)-L-amino acid (R01262, EC 2.3.2.2). Catalysed by gamma-glutamyltranspeptidase / glutathione hydrolase: Pat9b_0089, Pat9b_0272.
RX + Glutathione => R-S-Glutathione. RX + Glutathione <=> Halide + R-S-Glutathione (R03522, EC 2.5.1.18). Catalysed by glutathione S-transferase: Pat9b_0319, Pat9b_1721, Pat9b_1723, Pat9b_2748, Pat9b_3828, Pat9b_4133.
R-S-Glutathione => R-S-Cysteinylglycine + L-Glutamate. R-S-Glutathione + H2O <=> R-S-Cysteinylglycine + L-Glutamate (R03916, EC 2.3.2.2). Catalysed by gamma-glutamyltranspeptidase / glutathione hydrolase: Pat9b_0089, Pat9b_0272.
R-S-Cysteinylglycine => S-Substituted L-cysteine + Glycine. R-S-Cysteinylglycine + H2O <=> S-Substituted L-cysteine + Glycine (R04951, EC 3.4.11.1, 3.4.11.2, 3.4.11.23, 3.4.13.-). Catalysed by leucyl aminopeptidase: Pat9b_0537; aminopeptidase N: Pat9b_1350; dipeptidase D: Pat9b_0823; PepB aminopeptidase: Pat9b_2936.
Glutathione <=> Cys-Gly + 5-Oxoproline (R11861, EC 4.3.2.7). Catalysed by glutathione-specific gamma-glutamylcyclotransferase: Pat9b_2338.
NADP+ => NADPH. Isocitrate + NADP+ <=> 2-Oxoglutarate + CO2 + NADPH + H+ (R00267, EC 1.1.1.42). Catalysed by isocitrate dehydrogenase: Pat9b_1523.
NADP+ => NADPH. 6-Phospho-D-gluconate + NADP+ <=> D-Ribulose 5-phosphate + CO2 + NADPH + H+ (R01528, EC 1.1.1.44). Catalysed by 6-phosphogluconate dehydrogenase: Pat9b_2575.
NADP+ => NADPH. beta-D-Glucose 6-phosphate + NADP+ <=> D-Glucono-1,5-lactone 6-phosphate + NADPH + H+ (R02736, EC 1.1.1.363, 1.1.1.49). Catalysed by glucose-6-phosphate 1-dehydrogenase: Pat9b_2299.
L-Ornithine => Putrescine. L-Ornithine <=> Putrescine + CO2 (R00670, EC 4.1.1.17). Catalysed by ornithine decarboxylase: Pat9b_3239.
Putrescine => Spermidine. S-Adenosylmethioninamine + Putrescine <=> 5'-Methylthioadenosine + Spermidine (R01920, EC 2.5.1.16). Catalysed by spermidine synthase: Pat9b_0714.
Cadaverine => Aminopropylcadaverine. S-Adenosylmethioninamine + Cadaverine <=> 5'-Methylthioadenosine + Aminopropylcadaverine (R08359, EC 2.5.1.16). Catalysed by spermidine synthase: Pat9b_0714.

## Modules complete in this genome
Glutathione biosynthesis, glutamate => glutathione (M00118)
